Terpenoid backbone biosynthesis in Lachnospiraceae nov ERR2230058
Subsystem of AGORA2 Lachnospiraceae nov ERR2230058, a genome-scale metabolic model of Lachnospiraceae nov ERR2230058, version 2.01. It holds 14 reactions and 11 genes.
Reactions are grouped by the subsystem they have in other AGORA2 strains.

1. 1-deoxy-D-xylulose 5-phosphate synthase, EC 4.1.3.37
   Glyceraldehyde 3-phosphate + H+ + Pyruvate -> CO2 + 1-deoxy-D-xylulose 5-phosphate  (cytoplasm)
   Genes: ERR2230058.contigs.RAST.CDS.1138

2. 1-deoxy-D-xylulose reductoisomerase, reversible, EC 1.1.1.267
   1-deoxy-D-xylulose 5-phosphate + H+ + NADPH <-> 2-C-methyl-D-erythritol 4-phosphate + NADP+  (cytoplasm)
   Genes: ERR2230058.contigs.RAST.CDS.2220

3. 2-C-methyl-D-erythritol 4-phosphate cytidylyltransferase, EC 2.7.7.60
   2-C-methyl-D-erythritol 4-phosphate + CTP + H+ -> 4-(cytidine 5-diphospho)-2-C-methyl-D-erythritol + Diphosphate  (cytoplasm)
   Genes: ERR2230058.contigs.RAST.CDS.963 or ERR2230058.contigs.RAST.CDS.628

4. 4-(cytidine 5-diphospho)-2-C-methyl-D-erythritol kinase, EC 2.7.1.148
   4-(cytidine 5-diphospho)-2-C-methyl-D-erythritol + ATP -> 2-phospho-4-(cytidine 5-diphospho)-2-C-methyl-D-erythritol + ADP + H+  (cytoplasm)
   Genes: ERR2230058.contigs.RAST.CDS.2543

5. 2-C-methyl-D-erythritol 2,4-cyclodiphosphate synthase, EC 4.6.1.12
   2-phospho-4-(cytidine 5-diphospho)-2-C-methyl-D-erythritol -> 2-C-methyl-D-erythritol 2,4-cyclodiphosphate + CMP  (cytoplasm)
   Genes: ERR2230058.contigs.RAST.CDS.1219

6. 2C-methyl-D-erythritol 2,4 cyclodiphosphate dehydratase, EC 1.17.7.1
   2-C-methyl-D-erythritol 2,4-cyclodiphosphate + NADH -> 1-hydroxy-2-methyl-2-(E)-butenyl 4-diphosphate + H2O + NAD+  (cytoplasm)
   Genes: ERR2230058.contigs.RAST.CDS.2222

7. 1-hydroxy-2-methyl-2-(E)-butenyl 4-diphosphate reductase (dmpp), EC 1.17.1.2
   1-hydroxy-2-methyl-2-(E)-butenyl 4-diphosphate + H+ + NADH -> Dimethylallyl diphosphate + H2O + NAD+  (cytoplasm)
   Genes: ERR2230058.contigs.RAST.CDS.2435 or ERR2230058.contigs.RAST.CDS.2436

8. 4-hydroxy-3-methylbut-2-enyl diphosphate reductase (NADP), reversible, EC 1.17.1.2
   1-hydroxy-2-methyl-2-(E)-butenyl 4-diphosphate + H+ + NADPH <-> Dimethylallyl diphosphate + H2O + NADP+  (cytoplasm)
   Genes: ERR2230058.contigs.RAST.CDS.2436 or ERR2230058.contigs.RAST.CDS.2435

9. 1-hydroxy-2-methyl-2-(E)-butenyl 4-diphosphate reductase (ipdp), EC 1.17.1.2
   1-hydroxy-2-methyl-2-(E)-butenyl 4-diphosphate + H+ + NADH -> H2O + Isopentenyl diphosphate + NAD+  (cytoplasm)
   Genes: ERR2230058.contigs.RAST.CDS.2435 or ERR2230058.contigs.RAST.CDS.2436

10. geranylgeranyltranstransferase, EC 2.5.1.81
   2-trans,6-trans,10-trans-geranylgeranyl diphosphate(3-) + Isopentenyl diphosphate -> all-trans-Pentaprenyl diphosphate + Diphosphate  (cytoplasm)
   Genes: ERR2230058.contigs.RAST.CDS.95 or ERR2230058.contigs.RAST.CDS.2303

11. trans-pentaprenyltranstransferase, EC 2.5.1.90
   Isopentenyl diphosphate + all-trans-Pentaprenyl diphosphate -> all-trans-Hexaprenyl diphosphate + Diphosphate  (cytoplasm)
   Genes: ERR2230058.contigs.RAST.CDS.95 or ERR2230058.contigs.RAST.CDS.2303

12. trans-hexaprenyltranstransferase, EC 2.5.1.30
   all-trans-Hexaprenyl diphosphate + Isopentenyl diphosphate -> all-trans-Heptaprenyl diphosphate + Diphosphate  (cytoplasm)
   Genes: unknown gene and (ERR2230058.contigs.RAST.CDS.2303 or ERR2230058.contigs.RAST.CDS.95)

13. all-trans-Heptaprenyltransferase, EC 2.5.1.90
   all-trans-Heptaprenyl diphosphate + Isopentenyl diphosphate -> all-trans-Octaprenyl diphosphate + Diphosphate  (cytoplasm)

14. isopentenyl-diphosphateNAD(P)+ oxidoreductase, EC 1.17.1.2
   1-hydroxy-2-methyl-2-(E)-butenyl 4-diphosphate + H+ + NADPH -> H2O + Isopentenyl diphosphate + NADP+  (cytoplasm)
   Genes: ERR2230058.contigs.RAST.CDS.2435 or ERR2230058.contigs.RAST.CDS.2436